Amino acid metabolism > degradation > aromatic amino acid > tyrosine
Oryza sativa ssp. japonica, MapMan bin assignment (PLAZA 5.0)

Identifier: 4.2.8.4
Parent bin: Amino acid metabolism > degradation > aromatic amino acid
Child terms with annotated genes: Amino acid metabolism > degradation > aromatic amino acid > tyrosine > tyrosine aminotransferase (TAT) (6); Amino acid metabolism > degradation > aromatic amino acid > tyrosine > homogentisate dioxygenase (1); Amino acid metabolism > degradation > aromatic amino acid > tyrosine > maleylacetoacetate isomerase (4); Amino acid metabolism > degradation > aromatic amino acid > tyrosine > fumarylacetoacetate hydrolase (FAH) (1)

Amino acid metabolism > degradation > aromatic amino acid > tyrosine > tyrosine aminotransferase (TAT) (6):
LOC4340970, LOC4351017, LOC4329101, LOC9267778, LOC4329098, LOC4350712

Amino acid metabolism > degradation > aromatic amino acid > tyrosine > homogentisate dioxygenase (1):
LOC4339844

Amino acid metabolism > degradation > aromatic amino acid > tyrosine > maleylacetoacetate isomerase (4):
- LOC4329692 (glutathione S-transferase zeta class)
- LOC4351775 (glutathione S-transferase)
- LOC4351776 (glutathione S-transferase)
- LOC9266826 (glutathione S-transferase zeta class)

Amino acid metabolism > degradation > aromatic amino acid > tyrosine > fumarylacetoacetate hydrolase (FAH) (1):
LOC4328618
